3-chlorocatechol degradation in Caballeronia terrestris

Class: Aromatic compound metabolism. Proteins placed by automatic annotation (unreviewed entries).

Other members. Genes: AWB67_01252 (A0A158GBS1)
